EMBL GEMs Pseudomonas caeni DSM 24390: Transport, Outer Membrane Porin
Organism: Pseudomonas caeni DSM 24390
60 reactions and 7 genes.
The model file names no subsystems; reactions are grouped by the subsystem or pathway that their identifiers have in BiGG, VMH, KEGG or MetaCyc, so a group may be only a fragment of its pathway.

1. Cisaconitat transport via diffusion extracellular to periplasm (ACONCtex)
   Cis-Aconitate [extracellular space] <=> Cis-Aconitate [periplasm]
   Genes: WP_022966765.1

2. Acetate transport via diffusion (extracellular to periplasm) (ACtex)
   Acetate [extracellular space] <=> Acetate [periplasm]
   Genes: WP_022966660.1 or WP_022967193.1

3. Adenine transport via diffusion (extracellular to periplasm) (ADEtex)
   Adenine [extracellular space] <=> Adenine [periplasm]

4. D-alanyl-D-alanine (DalaDala) transport via diffusion (extracellular to periplasm) (ALAALAtex)
   D-Alanyl-D-alanine [extracellular space] <=> D-Alanyl-D-alanine [periplasm]

5. L-arginine transport via diffusion (extracellular to periplasm) (ARGtex)
   L-Arginine [extracellular space] <=> L-Arginine [periplasm]
   Genes: WP_022965075.1

6. Arsenite transport via diffusion (extracellular to periplasm) (ASO3tex)
   Arsenite [extracellular space] <=> Arsenite [periplasm]

7. L-aspartate transport via diffusion (extracellular to periplasm) (ASPtex)
   L-Aspartate [extracellular space] <=> L-Aspartate [periplasm]

8. Butyrate transport via diffusion (extracellular to periplasm) (BUTtex)
   Butyrate (n-C4:0) [extracellular space] <=> Butyrate (n-C4:0) [periplasm]
   Genes: WP_022966660.1 or WP_022967193.1

9. Calcium (Ca+2) transport via diffusion (extracellular to periplasm) (CA2tex), EC 3.6.3.8
   Calcium [extracellular space] <=> Calcium [periplasm]
   Genes: WP_022966660.1 or WP_022967193.1

10. Cadmium (Cd+2) transport via diffusion (extracellular to periplasm) (CD2tex)
   Cadmium [extracellular space] <=> Cadmium [periplasm]
   Genes: WP_022966660.1 or WP_022967193.1

11. Choline transport via diffusion (extracellular to periplasm) (CHLtex)
   Choline [extracellular space] <=> Choline [periplasm]

12. Citrate transport via diffusion (extracellular to periplasm) (CITtex)
   Citrate [extracellular space] <=> Citrate [periplasm]
   Genes: WP_022966765.1

13. Chloride (Cl-1) transport via diffusion (extracellular to periplasm) (CLtex)
   Chloride [extracellular space] <=> Chloride [periplasm]
   Genes: WP_022966660.1 or WP_022967193.1

14. CO2 transport via diffusion (extracellular to periplasm) (CO2tex)
   CO2 [extracellular space] <=> CO2 [periplasm]
   Genes: WP_022966660.1 or WP_022967193.1

15. Cobalt (Co+2) transport via diffusion (extracellular to periplasm) (COBALT2tex)
   Co2+ [extracellular space] <=> Co2+ [periplasm]
   Genes: WP_022966660.1 or WP_022967193.1

16. Copper (Cu+2) transport via diffusion (extracellular to periplasm) (CU2tex)
   Cu2+ [extracellular space] <=> Cu2+ [periplasm]
   Genes: WP_022966660.1 or WP_022967193.1

17. Copper (Cu+1) transport via diffusion (extracellular to periplasm) (CUtex)
   Cu+ [extracellular space] <=> Cu+ [periplasm]
   Genes: WP_022966660.1 or WP_022967193.1

18. L-cysteine transport via diffusion (extracellular to periplasm) (CYStex)
   L-Cysteine [extracellular space] <=> L-Cysteine [periplasm]

19. Decanoate transport via diffusion (extracellular to periplasm) (DCAtex)
   Decanoate (n-C10:0) [extracellular space] <=> Decanoate (n-C10:0) [periplasm]

20. Ethanol transport via diffusion (extracellular to periplasm) (ETOHtex)
   Ethanol [extracellular space] <=> Ethanol [periplasm]
   Genes: WP_022966660.1 or WP_022967193.1

21. Iron (II) transport via diffusion (extracellular to periplasm) (FE2tex)
   Fe2+ [extracellular space] <=> Fe2+ [periplasm]
   Genes: WP_022966660.1 or WP_022967193.1

22. Iron (III) transport via diffusion (extracellular to periplasm) (FE3tex)
   Fe3+ [extracellular space] <=> Fe3+ [periplasm]
   Genes: WP_022966660.1 or WP_022967193.1

23. Formate transport via diffusion (extracellular to periplasm) (FORtex)
   Formate [extracellular space] <=> Formate [periplasm]
   Genes: WP_022966660.1 or WP_022967193.1

24. Glycero-3-phosphoethanolamine transport via diffusion (extracellular to periplasm) (G3PEtex)
   Sn-Glycero-3-phosphoethanolamine [extracellular space] <=> Sn-Glycero-3-phosphoethanolamine [periplasm]

25. D-glucuronat transport via diffusion (extracellular to periplasm) (GLCURtex)
   D-Glucuronate [extracellular space] <=> D-Glucuronate [periplasm]
   Genes: WP_022966660.1 or WP_022967193.1

26. Glycerol transport via diffusion (extracellular to periplasm) (GLYCtex)
   Glycerol [extracellular space] <=> Glycerol [periplasm]
   Genes: WP_022966660.1 or WP_022967193.1

27. H2O transport via diffusion (extracellular to periplasm) (H2Otex)
   H2O [extracellular space] <=> H2O [periplasm]
   Genes: WP_022966362.1 or WP_022966660.1 or WP_022966979.1 or WP_022967193.1 (can also be spontaneous)

28. Hydrogen transport via diffusion (extracellular to periplasm) (H2tex)
   H2 [extracellular space] <=> H2 [periplasm]
   Genes: WP_022966660.1 or WP_022967193.1

29. Proton transport via diffusion (extracellular to periplasm) (Htex)
   H+ [extracellular space] <=> H+ [periplasm]
   Genes: WP_022966660.1 or WP_022967193.1

30. Hypoxanthine transport via diffusion (extracellular to periplasm) (HYXNtex)
   Hypoxanthine [extracellular space] <=> Hypoxanthine [periplasm]
   Genes: WP_022966660.1 or WP_022967193.1

31. Citrate transport via diffusion extracellular to periplasm (ICITtex)
   Isocitrate [extracellular space] <=> Isocitrate [periplasm]
   Genes: WP_022966765.1

32. L-isoleucine transport via diffusion (extracellular to periplasm) (ILEtex)
   L-Isoleucine [extracellular space] <=> L-Isoleucine [periplasm]
   Genes: WP_022966660.1 or WP_022967193.1

33. Potassium transport via diffusion (extracellular to periplasm) (Ktex)
   Potassium [extracellular space] <=> Potassium [periplasm]
   Genes: WP_022966660.1 or WP_022967193.1

34. L-leucine transport via diffusion (extracellular to periplasm) (LEUtex)
   L-Leucine [extracellular space] <=> L-Leucine [periplasm]
   Genes: WP_022966660.1 or WP_022967193.1

35. L-lactate transport via diffusion (extracellular to periplasm) (L_LACtex)
   L-Lactate [extracellular space] <=> L-Lactate [periplasm]

36. L-lysine transport via diffusion (extracellular to periplasm) (LYStex)
   L-Lysine [extracellular space] <=> L-Lysine [periplasm]
   Genes: WP_022965075.1 or WP_022966660.1 or WP_022967193.1

37. Methanol transport via diffusion (extracellular to periplasm) (MEOHtex)
   Methanol [extracellular space] <=> Methanol [periplasm]
   Genes: WP_022966660.1 or WP_022967193.1

38. Magnesium (Mg+2) transport via diffusion (extracellular to periplasm) (MG2tex)
   Magnesium [extracellular space] <=> Magnesium [periplasm]
   Genes: WP_022966660.1 or WP_022967193.1

39. Manganese (Mn+2) transport via diffusion (extracellular to periplasm) (MNtex)
   Mn2+ [extracellular space] <=> Mn2+ [periplasm]
   Genes: WP_022966660.1 or WP_022967193.1

40. Sodium transport via diffusion (extracellular to periplasm) (NAtex)
   Sodium [extracellular space] <=> Sodium [periplasm]
   Genes: WP_022966660.1 or WP_022967193.1

41. Ammonia transport via diffusion (extracellular to periplasm) (NH4tex)
   Ammonium [extracellular space] <=> Ammonium [periplasm]
   Genes: WP_022966660.1 or WP_022967193.1 (can also be spontaneous)

42. Nickel transport via diffusion (extracellular to periplasm) (NI2tex)
   Nickel [extracellular space] <=> Nickel [periplasm]
   Genes: WP_022966660.1 or WP_022967193.1

43. Nitrite transport via diffusion (extracellular to periplasm) (NO2tex)
   Nitrite [extracellular space] <=> Nitrite [periplasm]
   Genes: WP_022966660.1 or WP_022967193.1

44. Nitrate transport via diffusion (extracellular to periplasm) (NO3tex)
   Nitrate [extracellular space] <=> Nitrate [periplasm]
   Genes: WP_022966660.1 or WP_022967193.1

45. Octanoate transport via diffusion (extracellular to periplasm) (OCTAtex)
   Octanoate (n-C8:0) [extracellular space] <=> Octanoate (n-C8:0) [periplasm]

46. Phosphate transport via diffusion (extracellular to periplasm) (PItex)
   Phosphate [extracellular space] <=> Phosphate [periplasm]
   Genes: WP_022966660.1 or WP_022967193.1

47. Propionate transport via diffusion (PPAtex)
   Propionate (n-C3:0) [extracellular space] <=> Propionate (n-C3:0) [periplasm]
   Genes: WP_022966660.1 or WP_022967193.1

48. L-Prolinylglycine transport via diffusion (extracellular to periplasm) (PROGLYtex)
   L-Prolinylglycine [extracellular space] <=> L-Prolinylglycine [periplasm]

49. L-proline transport via diffusion (extracellular to periplasm) (PROtex)
   L-Proline [extracellular space] <=> L-Proline [periplasm]

50. Putrescine transport via diffusion (extracellular to periplasm) (PTRCtex)
   Putrescine [extracellular space] <=> Putrescine [periplasm]

51. Pyruvate transport via diffusion (extracellular to periplasm) (PYRtex)
   Pyruvate [extracellular space] <=> Pyruvate [periplasm]
   Genes: WP_022966660.1 or WP_022967193.1

52. Sulfate transport via diffusion (extracellular to periplasm) (SO4tex)
   Sulfate [extracellular space] <=> Sulfate [periplasm]
   Genes: WP_022966660.1 or WP_022967193.1

53. Spermidine transport via diffusion (extracellular to periplasm) (SPMDtex)
   Spermidine [extracellular space] <=> Spermidine [periplasm]

54. D-tartrate transport via diffusion (extracellular to periplasm) (TARTRDtex)
   D-tartrate [extracellular space] <=> D-tartrate [periplasm]

55. Taurine transport via diffusion (extracellular to periplasm) (TAURtex)
   Taurine [extracellular space] <=> Taurine [periplasm]
   Genes: WP_022966660.1 or WP_022967193.1

56. L-tryptophan transport via diffusion (extracellular to periplasm) (TRPtex)
   L-Tryptophan [extracellular space] <=> L-Tryptophan [periplasm]

57. Thiosulfate transport via diffusion (extracellular to periplasm) (TSULtex)
   Thiosulfate [extracellular space] <=> Thiosulfate [periplasm]
   Genes: WP_022966660.1 or WP_022967193.1

58. Urea transport via diffusion (extracellular to periplasm) (UREAtex)
   Urea [extracellular space] <=> Urea [periplasm]
   Genes: WP_022966504.1

59. L-valine transport via diffusion (extracellular to periplasm) (VALtex)
   L-Valine [extracellular space] <=> L-Valine [periplasm]
   Genes: WP_022966660.1 or WP_022967193.1

60. Zinc (Zn+2) transport via diffusion (extracellular to periplasm) (Zn2tex)
   Zinc [extracellular space] <=> Zinc [periplasm]
   Genes: WP_022966660.1 or WP_022967193.1